Cell cycle organisation > organelle division > plastid division > ARC5-recruitment factor (PDV)
Populus trichocarpa, MapMan bin assignment (PLAZA 5.0)

Identifier: 13.6.1.4
Parent bin: Cell cycle organisation > organelle division > plastid division

Genes assigned to this bin (6):
- LOC18105674 (plastid division protein PDV1)
- LOC7456401 (plastid division protein PDV2)
- LOC7457382 (uncharacterized LOC7457382)
- LOC7461189 (plastid division protein PDV2)
- LOC7489809 (plastid division protein PDV1)
- LOC7492756 (uncharacterized LOC7492756)
